Riboflavin/FAD biosynthesis in Cyanobacterium aponinum PCC 10605

Genome GCF_000317675.1 (Cyanobacteriota); 8 of 12 orthologous groups present.

- ribA, GTP cyclohydrolase II (COG0807; EC 3.5.4.25): CYAN10605_RS00650 (WP_015218020.1, 555 aa)
- ArfB, 2-amino-5-formylamino-6-ribosylaminopyrimidin-4-one 5'-monophosphate deformylase (COG1402; EC 3.5.1.102): CYAN10605_RS00900 (WP_015218066.1, 249 aa), CYAN10605_RS13375 (WP_015220485.1, 262 aa)
- RibD1, Diaminohydroxyphosphoribosylaminopyrimidine deaminase (COG0117; EC 3.5.4.26): CYAN10605_RS08925 (WP_015219617.1, 361 aa)
- RibD2, 5-amino-6-(5-phosphoribosylamino)uracil reductase (COG1985; EC 1.1.1.193): CYAN10605_RS03350 (WP_015218533.1, 248 aa), CYAN10605_RS08925 (WP_015219617.1, 361 aa)
- RibB, 3,4-dihydroxy-2-butanone 4-phosphate synthase (COG0108; EC 4.1.99.12): CYAN10605_RS00650 (WP_015218020.1, 555 aa)
- RibE, 6,7-dimethyl-8-ribityllumazine synthase (COG0054; EC 2.5.1.78): CYAN10605_RS07670 (WP_041922740.1, 159 aa)
- RibC, Riboflavin synthase (COG0307; EC 2.5.1.9): CYAN10605_RS01100 (WP_015218100.1, 229 aa)
- RibF1, FAD synthase (COG0196; EC 2.7.7.2): CYAN10605_RS10460 (WP_241212830.1, 312 aa)
Not found in this genome: gch3 (COG2429), RibCA (COG1731), RifK (COG1339), RibL (COG0615)
